MapMan bin: Solute transport > carrier-mediated transport > APC superfamily > APC family > gamma-aminobutyric acid transporter (GABP)
Species: Medicago truncatula
Database: MapMan bin assignment (PLAZA 5.0)
Identifier: 24.2.3.5.3
Parent bin: Solute transport > carrier-mediated transport > APC superfamily > APC family

Genes assigned to this bin (3):
- Medtr1g109380
- Medtr1g109390
- Medtr3g096760
